1206722.4 (emmamglass/ProbioticsAndWomensHealth): Terpenoid backbone biosynthesis
Organism: Nocardia araoensis NBRC 100135
13 reactions and 17 genes.
The model file names no subsystems; reactions are grouped by the subsystem or pathway that their identifiers have in BiGG, VMH, KEGG or MetaCyc, so a group may be only a fragment of its pathway.
The model names genes by KEGG entries, such as noz:DMB37_16015. These are probably homologs, not this organism's own genes.

1. Cdp-Me Kinase (rxn27525_c), EC 2.7.1.148
   4--cytidine5-diphospho-2-C-methyl-D-erythritol + ATP <-> 2-phospho-4--cytidine5-diphospho-2-C-methyl-D-erythritol + ADP + H+  (cytosol)
   Genes: noz:DMB37_16015 or rgl:CS053_13765

2. (E)-4-hydroxy-3-methylbut-2-en-1-yl-diphosphate:oxidized ferredoxin (rxn32619_c), EC 1.17.7.1
   2-C-methyl-D-erythritol2-4-cyclodiphosphate + 2 H+ + 2 Reducedferredoxin <-> H2O + 1-Hydroxy-2-methyl-2-butenyl 4-diphosphate + 2 Oxidizedferredoxin  (cytosol)
   Genes: nbr:O3I_030930

3. (E)-4-hydroxy-3-methylbut-2-en-1-yl diphosphate reductase (rxn26481_c), EC 1.17.1.2
   1-Hydroxy-2-methyl-2-butenyl 4-diphosphate + NADH + H+ -> H2O + NAD + DMAPP  (cytosol)
   Genes: nfa:NFA_47950 or elim:B2M23_19165 or mtho:MOTHE_c13140

4. Isopentenylpyrophosphate Isomerase (rxn19936_c), EC 5.3.3.2
   Isopentenyldiphosphate <-> DMAPP  (cytosol)
   Genes: noz:DMB37_33730 or fmr:Fuma_04616

5. (2E,6E)-farnesyl diphosphate synthetase (rxn38135_c), EC 2.5.1.1
   Isopentenyldiphosphate + DMAPP -> PPi + H+ + Geranyldiphosphate  (cytosol)
   Genes: noz:DMB37_32130 or noz:DMB37_36250

6. (2E,6E)-farnesyl diphosphate synthase (rxn38104_c), EC 2.5.1.10
   Geranyldiphosphate + Isopentenyldiphosphate -> PPi + H+ + Farnesyldiphosphate  (cytosol)
   Genes: noz:DMB37_32130 or noz:DMB37_36250

7. Heppp Synthase (rxn29019_c), EC 2.5.1.30
   4 Isopentenyldiphosphate + Farnesyldiphosphate -> all-trans-Heptaprenyl diphosphate + 4 PPi + 4 H+  (cytosol)
   Genes: nah:F5544_41040 or sld:T261_0383

8. Trans,Trans-Farnesyl-Diphosphate:Isopentenyl-Diphosphate Farnesyltranstransferase (rxn38099_c), EC 2.5.1.29
   Isopentenyldiphosphate + Farnesyldiphosphate -> PPi + H+ + Geranylgeranyl diphosphate  (cytosol)
   Genes: noz:DMB37_32130 or noz:DMB37_36250

9. Z-farnesyl diphosphate synthase (rxn14126_c), EC 2.5.1.68
   Isopentenyldiphosphate + Geranyldiphosphate -> (2Z,6E)-Farnesyl diphosphate + PPi + H+  (cytosol)
   Genes: noz:DMB37_15005

10. (E)-4-hydroxy-3-methylbut-2-en-1-yl diphosphate reductase (rxn19956_c), EC 1.17.1.2
   NADPH + H+ + 1-Hydroxy-2-methyl-2-butenyl 4-diphosphate -> H2O + NADP + Isopentenyldiphosphate  (cytosol)
   Genes: nfa:NFA_47950 or elim:B2M23_19165 or mtho:MOTHE_c13140

11. Di-Trans,Poly-Cis-Decaprenyl-Diphosphate:Isopentenyl-Diphosphate (rxn32376_c), EC 2.5.1.31
   trans,trans,cis-Geranylgeranyl diphosphate + 7 Isopentenyldiphosphate -> Bactoprenyl diphosphate + 7 PPi + 7 H+  (cytosol)
   Genes: ncy:NOCYR_1511 or afo:Afer_1266

12. 2-C-methyl-D-erythritol 2,4-cyclodiphosphate synthase (rxn28646_c), EC 4.6.1.12
   CMP + 2-C-methyl-D-erythritol2-4-cyclodiphosphate -> 2-phospho-4--cytidine5-diphospho-2-C-methyl-D-erythritol  (cytosol)
   Genes: noz:DMB37_23410

13. 1-Deoxy-D-xylulose-5-phosphate isomeroreductase (rxn19646_c), EC 1.1.1.267
   2-C-methyl-D-erythritol4-phosphate + NADP <-> 1-deoxy-D-xylulose5-phosphate + NADPH + H+  (cytosol)
   Genes: nah:F5544_33225

Genes: noz:DMB37_33730, fmr:Fuma_04616, ncy:NOCYR_1511, afo:Afer_1266, noz:DMB37_16015, rgl:CS053_13765, nfa:NFA_47950, elim:B2M23_19165, mtho:MOTHE_c13140, nah:F5544_41040, sld:T261_0383, noz:DMB37_32130, noz:DMB37_36250, noz:DMB37_15005, nbr:O3I_030930, noz:DMB37_23410, nah:F5544_33225